NAD(+) biosynthesis in Acetobacter orleanensis

Class: Cofactor biosynthesis. Proteins placed by automatic annotation (unreviewed entries).

Sub-pathway: quinolinate from iminoaspartate
Step 1 of 1: quinolinate synthase (EC 2.5.1.72). Genes: nadA (AOR01nite_09090, A0A4Y3TKI0)
  iminosuccinate + dihydroxyacetone phosphate = quinolinate + phosphate + 2 H2O + H(+) [RHEA:25888]

Sub-pathway: nicotinate D-ribonucleotide from quinolinate
Step 1 of 1: nicotinate-nucleotide diphosphorylase (carboxylating) (EC 2.4.2.19). Genes: nadC (AOR01nite_09080, A0A4Y3THH9)
  nicotinate beta-D-ribonucleotide + CO2 + diphosphate = quinolinate + 5-phospho-alpha-D-ribose 1-diphosphate + 2 H(+) [RHEA:12733]

Sub-pathway: deamido-NAD(+) from nicotinate D-ribonucleotide
Step 1 of 1: nicotinate-nucleotide adenylyltransferase (EC 2.7.7.18). Genes: nadD (AOR01nite_21430, A0A4Y3TMU4)
  nicotinate beta-D-ribonucleotide + ATP + H(+) = deamido-NAD(+) + diphosphate [RHEA:22860]

Sub-pathway: NAD(+) from deamido-NAD(+) (L-Gln route)
Step 1 of 1: NAD(+) synthase (glutamine-hydrolyzing) (EC 6.3.5.1). Genes: nadE (AOR01nite_10420, A0A4Y3TP20)
  deamido-NAD(+) + L-glutamine + ATP + H2O = L-glutamate + AMP + diphosphate + NAD(+) + H(+) [RHEA:24384]
